Organism: cyanobacterium endosymbiont of Braarudosphaera bigelowii, genome GCF_020885515.1 (Cyanobacteriota); 2 of 7 orthologous groups of one pathway present.

- NfnB, Malonic semialdehyde reductase (COG0778; EC 1.1.1.298): LPC16_RS03090 (WP_229637676.1, 512 aa)
- YdfG, 3-hydroxy acid dehydrogenase (COG4221; 1.1.1.298;EC 1.1.1.381): LPC16_RS04740 (WP_040054905.1, 242 aa)
Not found in this genome: SsuD (COG2141), PncA (COG1335), RidA (COG0251), RutF (COG1853), UraA (COG2233)

Pathway or system: Pyrimidine degradation.
